Path2Models BMID000000140753: Pentose phosphate pathway
Organism: Aspergillus flavus (strain ATCC 200026 / FGSC A1120 / NRRL 3357 / JCM 12722 / SRRC 167)
21 reactions and 29 genes.
The model assigns no subsystems; reactions are grouped by the KEGG pathway of their KEGG reaction, so a group may be only a fragment of its pathway. Arrows are two-way because the pipeline did not curate directions.

1. D-fructose-1,6-bisphosphate D-glyceraldehyde-3-phosphate-lyase (glycerone-phosphate-forming) (MNXR2184_i), EC 4.1.2.13
   D-fructofuranose 1,6-bisphosphate(4-) ⇌ D-glyceraldehyde 3-phosphate + glycerone phosphate  (intracellular)
   Genes: AFLA_030930 or AFLA_119950

2. 2-deoxy-D-ribose-5-phosphate acetaldehyde-lyase (D-glyceraldehyde-3-phosphate-forming) (MNXR1794_i), EC 4.1.2.4
   D-glyceraldehyde 3-phosphate + acetaldehyde ⇌ 2-deoxy-D-ribofuranose 5-phosphate(2-)  (intracellular)
   Genes: AFLA_123760

3. R02750 (MNXR34453_i), EC 2.7.1.15
   H(+) + 2-deoxy-D-ribofuranose 5-phosphate(2-) + ADP ⇌ ATP + Deoxyribose  (intracellular)
   Genes: AFLA_004730 or AFLA_125700

4. Sedoheptulose-7-phosphate:D-glyceraldehyde-3-phosphate glycolaldehyde transferase (MNXR56324_i), EC 2.2.1.1
   sedoheptulose 7-phosphate(2-) + D-glyceraldehyde 3-phosphate ⇌ D-xylulose 5-phosphate(2-) + D-ribose 5-phosphate  (intracellular)
   Genes: AFLA_017910 or AFLA_067310 or AFLA_107540

5. ATP:D-ribose-5-phosphate diphosphotransferase (MNXR55861_i), EC 2.7.6.1
   H(+) + AMP + 5-phosphoribosyl diphosphate ⇌ ATP + D-ribose 5-phosphate  (intracellular)
   Genes: AFLA_020470 or AFLA_026820 or AFLA_076630

6. ATP:D-ribose 5-phosphotransferase (MNXR57089_i), EC 2.7.1.15
   H(+) + ADP + D-ribose 5-phosphate ⇌ ATP + beta-D-ribose  (intracellular)
   Genes: AFLA_004730 or AFLA_125700

7. D-ribose-5-phosphate aldose-ketose-isomerase (MNXR55894_i), EC 5.3.1.20, 5.3.1.6
   D-ribulose 5-phosphate(2-) ⇌ D-ribose 5-phosphate  (intracellular)
   Genes: AFLA_106390 or AFLA_133940

8. D-Ribose 1,5-phosphomutase (MNXR55844_i), EC 5.4.2.2, 5.4.2.7
   alpha-D-ribose 1-phosphate(2-) ⇌ D-ribose 5-phosphate  (intracellular)
   Genes: AFLA_030710 or AFLA_043120

9. D-Ribulose-5-phosphate 3-epimerase (MNXR4653_i), EC 5.1.3.1
   D-xylulose 5-phosphate(2-) ⇌ D-ribulose 5-phosphate(2-)  (intracellular)
   Genes: AFLA_015700

10. 6-phospho-D-gluconate:NADP+ 2-oxidoreductase (decarboxylating) (MNXR2793_i), EC 1.1.1.-, 1.1.1.44
   CO(2) + D-ribulose 5-phosphate(2-) + NADPH ⇌ 6-phosphonatooxy-D-gluconate + NADP(+)  (intracellular)
   Genes: AFLA_036840 or AFLA_128510

11. 6-Phospho-D-glucono-1,5-lactone lactonohydrolase (MNXR4190_i), EC 3.1.1.31
   H2O + 6-O-phosphono-D-glucono-1,5-lactone ⇌ H(+) + 6-phosphonatooxy-D-gluconate  (intracellular)
   Genes: AFLA_080390

12. ATP:D-Gluconate 6-phosphotransferase (MNXR2794_i), EC 2.7.1.12
   H(+) + 6-phosphonatooxy-D-gluconate + ADP ⇌ ATP + D-gluconate  (intracellular)
   Genes: AFLA_028130

13. D-Glucono-1,5-lactone lactonohydrolase (MNXR5689_i), EC 3.1.1.17
   H2O + D-glucono-1,5-lactone ⇌ H(+) + D-gluconate  (intracellular)
   Genes: AFLA_059570 or AFLA_090000

14. D-glucose-6-phosphate:NADP+ 1-oxidoreductase (MNXR2456_i), EC 1.1.1.49
   H(+) + 6-O-phosphono-D-glucono-1,5-lactone + NADPH ⇌ NADP(+) + beta-D-glucose 6-phosphate(2-)  (intracellular)
   Genes: AFLA_086620

15. alpha-D-Glucose 6-phosphate ketol-isomerase (MNXR6501_i), EC 5.1.3.15, 5.3.1.9
   alpha-D-glucose 6-phosphate(2-) ⇌ beta-D-glucose 6-phosphate(2-)  (intracellular)
   Genes: AFLA_044820 or AFLA_110810

16. D-Fructose 6-phosphate:D-glyceraldehyde-3-phosphate glycolaldehyde transferase (MNXR35646_i), EC 2.2.1.1
   D-xylulose 5-phosphate(2-) + D-erythrose 4-phosphate(2-) ⇌ D-glyceraldehyde 3-phosphate + beta-D-fructofuranose 6-phosphate(2-)  (intracellular)
   Genes: AFLA_017910 or AFLA_067310 or AFLA_107540

17. sedoheptulose-7-phosphate:D-glyceraldehyde-3-phosphate glyceronetransferase (MNXR35645_i), EC 2.2.1.2
   D-erythrose 4-phosphate(2-) + beta-D-fructofuranose 6-phosphate(2-) ⇌ sedoheptulose 7-phosphate(2-) + D-glyceraldehyde 3-phosphate  (intracellular)
   Genes: AFLA_099010

18. ATP:D-fructose-6-phosphate 1-phosphotransferase (MNXR39694_i), EC 2.7.1.11
   H(+) + D-fructofuranose 1,6-bisphosphate(4-) + ADP ⇌ ATP + beta-D-fructofuranose 6-phosphate(2-)  (intracellular)
   Genes: AFLA_024480 or AFLA_119290 or AFLA_027310

19. D-Fructose-1,6-bisphosphate 1-phosphohydrolase (MNXR39683_i), EC 3.1.3.11
   H2O + D-fructofuranose 1,6-bisphosphate(4-) ⇌ beta-D-fructofuranose 6-phosphate(2-) + phosphate  (intracellular)
   Genes: AFLA_027310 or AFLA_024480 or AFLA_119290

20. alpha-D-Glucose 6-phosphate ketol-isomerase (MNXR35757_i), EC 5.3.1.9
   beta-D-fructofuranose 6-phosphate(2-) ⇌ alpha-D-glucose 6-phosphate(2-)  (intracellular)
   Genes: AFLA_044820

21. ADP:D-fructose-6-phosphate 1-phosphotransferase (MNXR39702_i), EC 2.7.1.146
   H(+) + AMP + D-fructofuranose 1,6-bisphosphate(4-) ⇌ ADP + beta-D-fructofuranose 6-phosphate(2-)  (intracellular)
   Genes: AFLA_024480 or AFLA_027310 or AFLA_119290

Genes: AFLA_030930, AFLA_119950, AFLA_024480, AFLA_119290, AFLA_027310, AFLA_044820, AFLA_110810, AFLA_004730, AFLA_125700, AFLA_123760, AFLA_020470, AFLA_026820, AFLA_076630, AFLA_017910, AFLA_067310, AFLA_107540, AFLA_106390, AFLA_133940, AFLA_015700, AFLA_036840, AFLA_128510, AFLA_080390, AFLA_086620, AFLA_028130, AFLA_059570, AFLA_090000, AFLA_099010, AFLA_030710, AFLA_043120